Organism: Chenopodium quinoa
Source: MapMan bin assignment (PLAZA 5.0)

Genes assigned to this bin (2):
- LOC110722394 (DEAD-box ATP-dependent RNA helicase 36-like)
- LOC110690295 (DEAD-box ATP-dependent RNA helicase 36-like)

MapMan bin: Protein biosynthesis > ribosome biogenesis > small ribosomal subunit (SSU) > SSU processome > pre-40S ribosomal subunit nuclear assembly > assembly factor (SWA3/RH36)
Identifier: 17.1.3.2.1.14
Parent bin: Protein biosynthesis > ribosome biogenesis > small ribosomal subunit (SSU) > SSU processome > pre-40S ribosomal subunit nuclear assembly
